NAD(+) biosynthesis in Pseudarthrobacter phenanthrenivorans Sphe3

Class: Cofactor biosynthesis. Proteins placed by automatic annotation (unreviewed entries).

Sub-pathway: iminoaspartate from L-aspartate (oxidase route)
Step 1 of 1: L-aspartate oxidase (EC 1.4.3.16). Genes: Asphe3_24260 (F0M5W1)
  L-aspartate + O2 = iminosuccinate + H2O2 [RHEA:25876]

Sub-pathway: nicotinate D-ribonucleotide from nicotinate
Step 1 of 1: nicotinate phosphoribosyltransferase (EC 6.3.4.21). Genes: Asphe3_24480 (F0M5Y3)
  5-phospho-alpha-D-ribose 1-diphosphate + nicotinate + ATP + H2O = nicotinate beta-D-ribonucleotide + ADP + phosphate + diphosphate [RHEA:36163]

Sub-pathway: quinolinate from L-kynurenine
Step 2 of 3: kynureninase (EC 3.7.1.3). Genes: Asphe3_14180 (F0M7D8)
  L-kynurenine + H2O = anthranilate + L-alanine + H(+) [RHEA:16813]
  3-hydroxy-L-kynurenine + H2O = 3-hydroxyanthranilate + L-alanine + H(+) [RHEA:25143]

Sub-pathway: quinolinate from iminoaspartate
Step 1 of 1: quinolinate synthase (EC 2.5.1.72). Genes: nadA (Asphe3_24270, F0M5W2)
  iminosuccinate + dihydroxyacetone phosphate = quinolinate + phosphate + 2 H2O + H(+) [RHEA:25888]

Sub-pathway: nicotinate D-ribonucleotide from quinolinate
Step 1 of 1: nicotinate-nucleotide diphosphorylase (carboxylating) (EC 2.4.2.19). Genes: Asphe3_24250 (F0M5W0)
  nicotinate beta-D-ribonucleotide + CO2 + diphosphate = quinolinate + 5-phospho-alpha-D-ribose 1-diphosphate + 2 H(+) [RHEA:12733]

Sub-pathway: deamido-NAD(+) from nicotinate D-ribonucleotide
Step 1 of 1: nicotinate-nucleotide adenylyltransferase (EC 2.7.7.18). Genes: nadD (Asphe3_22590, F0M4B1)
  nicotinate beta-D-ribonucleotide + ATP + H(+) = deamido-NAD(+) + diphosphate [RHEA:22860]

Sub-pathway: NAD(+) from deamido-NAD(+) (ammonia route)
Step 1 of 1: NAD(+) synthase (EC 6.3.1.5). Genes: nadE (Asphe3_05430, F0MAE2)
  deamido-NAD(+) + NH4(+) + ATP = AMP + diphosphate + NAD(+) + H(+) [RHEA:21188]
